Pathway: Pentose phosphate pathway - Fusobacterium pseudoperiodonticum
KEGG pathway fpd00030
Organism: Fusobacterium pseudoperiodonticum (Prokaryotes > Bacteria > Fusobacteriota > Fusobacterium)
Derived from the reference map by orthology, which does not show that the pathway is active here.
Class: Metabolism > Carbohydrate metabolism

Pentose phosphate pathway (Pentose phosphate cycle) (module M00004, partly present)
1. beta-D-Glucose 6-phosphate => D-Glucono-1,5-lactone 6-phosphate. Reaction R02736 or R10907. No gene is listed for this step.
2. D-Glucono-1,5-lactone 6-phosphate => 6-Phospho-D-gluconate. Reaction R02035. No gene is listed for this step.
3. 6-Phospho-D-gluconate => D-Ribulose 5-phosphate. Reaction R01528 or R10221. No gene is listed for this step.
4. D-Ribulose 5-phosphate <=> D-Xylulose 5-phosphate (R01529, EC 5.1.3.1). Catalysed by ribulose-phosphate 3-epimerase: CTM68_08170.
5. From the product of step 3: D-Ribulose 5-phosphate <=> D-Ribose 5-phosphate. D-Ribose 5-phosphate <=> D-Ribulose 5-phosphate (R01056, EC 5.3.1.6). Catalysed by ribose 5-phosphate isomerase B: rpiB (CTM68_07545).
6. D-Ribose 5-phosphate + D-Xylulose 5-phosphate <=> Sedoheptulose 7-phosphate + D-Glyceraldehyde 3-phosphate. Sedoheptulose 7-phosphate + D-Glyceraldehyde 3-phosphate <=> D-Ribose 5-phosphate + D-Xylulose 5-phosphate (R01641, EC 2.2.1.1). Catalysed by transketolase: CTM68_01290, CTM68_01295.
7. Sedoheptulose 7-phosphate + D-Glyceraldehyde 3-phosphate <=> D-Erythrose 4-phosphate + D-Fructose 6-phosphate. Reaction R08575. No gene is listed for this step.
8. D-Erythrose 4-phosphate + D-Xylulose 5-phosphate <=> D-Fructose 6-phosphate + D-Glyceraldehyde 3-phosphate. D-Fructose 6-phosphate + D-Glyceraldehyde 3-phosphate <=> D-Erythrose 4-phosphate + D-Xylulose 5-phosphate (R01067, EC 2.2.1.1). Catalysed by transketolase: CTM68_01290, CTM68_01295.
9. D-Fructose 6-phosphate <=> alpha-D-Glucose 6-phosphate. alpha-D-Glucose 6-phosphate <=> D-Fructose 6-phosphate (R13199, EC 5.3.1.9). Catalysed by glucose-6-phosphate isomerase: CTM68_05325.
10. alpha-D-Glucose 6-phosphate <=> beta-D-Glucose 6-phosphate (R02739, EC 5.3.1.9). Catalysed by glucose-6-phosphate isomerase: CTM68_05325.

Further reactions
  D-Fructose 6-phosphate => D-Fructose 1,6-bisphosphate. ATP + D-Fructose 6-phosphate <=> ADP + D-Fructose 1,6-bisphosphate (R00756, EC 2.7.1.11). Catalysed by 6-phosphofructokinase 1: pfkA (CTM68_09100).
  D-Fructose 1,6-bisphosphate <=> D-Glyceraldehyde 3-phosphate. D-Fructose 1,6-bisphosphate <=> Glycerone phosphate + D-Glyceraldehyde 3-phosphate (R01068, EC 4.1.2.13). Catalysed by fructose-bisphosphate aldolase, class I: CTM68_08855.
  D-Ribose 5-phosphate <=> 5-Phospho-alpha-D-ribose 1-diphosphate. ATP + D-Ribose 5-phosphate <=> AMP + 5-Phospho-alpha-D-ribose 1-diphosphate (R01049, EC 2.7.6.1). Catalysed by ribose-phosphate pyrophosphokinase: CTM68_05695.
  D-Fructose 1,6-bisphosphate => D-Fructose 6-phosphate. D-Fructose 1,6-bisphosphate + H2O <=> D-Fructose 6-phosphate + Orthophosphate (R00762, EC 3.1.3.11). Catalysed by fructose-1,6-bisphosphatase II: glpX (CTM68_00295); fructose-1,6-bisphosphatase III: CTM68_07810.
  alpha-D-Glucose 6-phosphate <=> beta-D-Fructose 6-phosphate (R02740, EC 5.3.1.9). Catalysed by glucose-6-phosphate isomerase: CTM68_05325.
  alpha-D-Ribose 1-phosphate <=> D-Ribose 5-phosphate (R01057, EC 5.4.2.2). Catalysed by phosphoglucomutase: CTM68_00790.

Modules complete in this genome
  PRPP biosynthesis, ribose-5P => PRPP (M00005)
